RNA biosynthesis > transcriptional regulation > transcriptional co-activator (P15)
Amborella trichopoda, MapMan bin assignment (PLAZA 5.0)

Identifier: 15.5.53
Parent bin: RNA biosynthesis > transcriptional regulation

Genes assigned to this bin (2):
- ATR0584G028
- ATR0602G135
